A KEGG organism pathway
Organism: Nymphaea colorata (blue-petal water lily) (Eukaryotes > Plants > Basal angiosperms > Water-lily family)
Derived from the reference map by orthology, which does not show that the pathway is active here.

Reactions
  L-Cysteate => Taurine. L-Cysteate <=> Taurine + CO2 (R01682, EC 4.1.1.15). Catalysed by glutamate decarboxylase: 116262278, 116262541, 116259045, 116259648.
  Taurine => 5-L-Glutamyl-taurine. (5-L-Glutamyl)-peptide + Taurine <=> Peptide + 5-L-Glutamyl-taurine (R01687, EC 2.3.2.2). Catalysed by gamma-glutamyltranspeptidase / glutathione hydrolase / leukotriene-C4 hydrolase: 116263310.
  3-Sulfino-L-alanine => Hypotaurine. 3-Sulfino-L-alanine <=> Hypotaurine + CO2 (R02466, EC 4.1.1.15). Catalysed by glutamate decarboxylase: 116262278, 116262541, 116259045, 116259648.
  Hypotaurine => Taurine. Hypotaurine + NADPH + H+ + Oxygen <=> Taurine + NADP+ + H2O (R12959, EC 1.8.1.-). Catalysed by dimethylaniline monooxygenase (N-oxide forming) / hypotaurine monooxygenase: 116260561, 116260777, 116264797, 116255572, 116255643, 116256344, 116260095.

Compounds on the reference map, across all species
Pyruvate; Acetyl-CoA; L-Glutamate; 2-Oxoglutarate; Acetate; L-Alanine; Acetaldehyde; Sulfite; L-Cysteine; Acetyl phosphate; Taurine; L-Cysteate; Hypotaurine; Sulfoacetaldehyde; 3-Sulfino-L-alanine; Cysteamine; Taurocyamine; N-Phosphotaurocyamine; Taurocholate; 2-Hydroxyethanesulfonate; 5-L-Glutamyl-taurine; Aminoacetaldehyde; Sulfoacetate; Sulfoacetyl-CoA

This pathway is Taurine and hypotaurine metabolism - Nymphaea colorata (blue-petal water lily).
KEGG pathway ncol00430
Class: Metabolism > Metabolism of other amino acids

Related pathways
  Cysteine and methionine metabolism; Cyanoamino acid metabolism; Glutathione metabolism; Pyruvate metabolism; Sulfur metabolism
